L-tryptophan biosynthesis in Actinophytocola xanthii

Class: Amino-acid biosynthesis. Proteins placed by automatic annotation (unreviewed entries).

Sub-pathway: L-tryptophan from chorismate
Step 1 of 5: anthranilate synthase (EC 4.1.3.27). Genes: trpE (BU204_18425, A0A1Q8CP91)
  chorismate + L-glutamine = anthranilate + pyruvate + L-glutamate + H(+) [RHEA:21732]
Step 2 of 5: anthranilate phosphoribosyltransferase (EC 2.4.2.18). Genes: trpD (BU204_13970, A0A1Q8CRI5)
  N-(5-phospho-beta-D-ribosyl)anthranilate + diphosphate = 5-phospho-alpha-D-ribose 1-diphosphate + anthranilate [RHEA:11768]
Step 4 of 5: indole-3-glycerol-phosphate synthase (EC 4.1.1.48). Genes: trpC (BU204_18435, A0A1Q8CP64)
  1-(2-carboxyphenylamino)-1-deoxy-D-ribulose 5-phosphate + H(+) = (1S,2R)-1-C-(indol-3-yl)glycerol 3-phosphate + CO2 + H2O [RHEA:23476]
Step 5 of 5: tryptophan synthase (EC 4.2.1.20). Genes: trpB (BU204_18440, A0A1Q8CP45), trpA (BU204_18445, A0A1Q8CP54), BU204_02375 (A0A1Q8CXY3)
  (1S,2R)-1-C-(indol-3-yl)glycerol 3-phosphate + L-serine = D-glyceraldehyde 3-phosphate + L-tryptophan + H2O [RHEA:10532]
